XMP biosynthesis via salvage pathway in Paenibacillus albicereus

Class: Purine metabolism. Proteins placed by automatic annotation (unreviewed entries).

Sub-pathway: XMP from xanthine
Step 1 of 1: xanthine phosphoribosyltransferase (EC 2.4.2.22). Genes: xpt (HGI30_08715, A0A6H2GWS7), xpt (HGI30_22390, A0A6H2H4N1)
  XMP + diphosphate = xanthine + 5-phospho-alpha-D-ribose 1-diphosphate [RHEA:10800]
